Pathway: Chloroalkane and chloroalkene degradation - Streptomyces luteireticuli
KEGG pathway slua00625
Organism: Streptomyces luteireticuli (Prokaryotes > Bacteria > Actinomycetota > Streptomyces)
Derived from the reference map by orthology, which does not show that the pathway is active here.
Class: Metabolism > Xenobiotics biodegradation and metabolism

[Reactions]
Chloroacetaldehyde => Chloroacetic acid. Chloroacetaldehyde + NAD+ + H2O <=> Chloroacetic acid + NADH + H+ (R05286, EC 1.2.1.3). Catalysed by aldehyde dehydrogenase (NAD+): AB8735_20930, AB8735_23180.
trans-3-Chloro-2-propene-1-ol => trans-3-Chloroallyl aldehyde. trans-3-Chloro-2-propene-1-ol + NAD+ <=> trans-3-Chloroallyl aldehyde + NADH + H+ (R05233, EC 1.1.1.1). Catalysed by acetaldehyde dehydrogenase / alcohol dehydrogenase: adhE (AB8735_01185); alcohol dehydrogenase, propanol-preferring: AB8735_02685.
trans-3-Chloroallyl aldehyde => trans-3-Chloroacrylic acid. trans-3-Chloroallyl aldehyde + H2O <=> trans-3-Chloroacrylic acid + 2 H+ (R05237, EC 1.2.1.3). Catalysed by aldehyde dehydrogenase (NAD+): AB8735_20930, AB8735_23180.
cis-3-Chloro-2-propene-1-ol => cis-3-Chloroallyl aldehyde. cis-3-Chloro-2-propene-1-ol + NAD+ <=> cis-3-Chloroallyl aldehyde + NADH + H+ (R05234, EC 1.1.1.1). Catalysed by acetaldehyde dehydrogenase / alcohol dehydrogenase: adhE; alcohol dehydrogenase, propanol-preferring: AB8735_02685.
cis-3-Chloroallyl aldehyde => cis-3-Chloroacrylic acid. cis-3-Chloroallyl aldehyde + H2O <=> cis-3-Chloroacrylic acid + 2 H+ (R05238, EC 1.2.1.3). Catalysed by aldehyde dehydrogenase (NAD+): AB8735_20930, AB8735_23180.
